Pathway: Sulfoquinovose metabolism - Serinicoccus hydrothermalis
KEGG pathway serj00566
Organism: Serinicoccus hydrothermalis (Prokaryotes > Bacteria > Actinomycetota > Serinicoccus)
The steps and any description are KEGG's general ones. This genome's genes are matched to them by orthology.

## Sulfoquinovosyldiacylglycerol (SQDG) biosynthesis, glucose-1P => SQDG (module M01048, partly present)
Step 1: D-Glucose 1-phosphate => UDP-glucose. Reaction R00289. No gene is listed for this step.
Step 2: UDP-glucose => UDP-6-sulfoquinovose. UDP-glucose + Sulfite <=> UDP-6-sulfoquinovose + H2O (R05775, EC 3.13.1.1). Catalysed by UDP-sulfoquinovose synthase: SGUI_2753.
Step 3: UDP-6-sulfoquinovose + 1,2-Diacyl-sn-glycerol => Sulfoquinovosyldiacylglycerol. UDP-6-sulfoquinovose + 1,2-Diacyl-sn-glycerol <=> Sulfoquinovosyldiacylglycerol + UDP (R06867). Catalysed by sulfoquinovosyltransferase: SGUI_2752.

## Further reactions
  (2R)-3-Sulfolactate <=> 3-Sulfopyruvate. (2R)-3-Sulfolactate + NAD+ <=> 3-Sulfopyruvate + NADH + H+ (R07136, EC 1.1.1.37). Catalysed by malate dehydrogenase: SGUI_3084.
